Exchange and demand reactions in Nocardia brevicatena NBRC 12119
Subsystem of EMBL GEMs Nocardia brevicatena NBRC 12119, a genome-scale metabolic model of Nocardia brevicatena NBRC 12119. It holds 134 reactions.

Boundary reactions, extracellular space, both ways: D-Glucose; H2O; H+; 2-Phosphoglycolate; 4-Hydroxybenzaldehyde; L-Alanine; Chloride; L-alanine-D-glutamate-meso-2,6-diaminoheptanedioate-D-alanine; L-Arabinose; L Arabinitol; Acetaldehyde; Choline; Phosphate; R Acetoin; Acetyl-cystine-bimane; Ammonium; Acetamide; 2-Oxoglutarate; L-Malate; L-Asparagine; L-Cysteine; D-Alanine; L-Glutamine; Glycine; L-Serine; L-Threonine; L-Arginine; Cys-Gly; Maltose; N-Acetyl-D-glucosamine(anhydrous)N-Acetylmuramic acid; Fe3+; L-Lysine; Ornithine; Potassium; L-Proline; Beta-Alanine; Cellobiose; Methanol; Alpha Methyl D glucoside; Beta Methylglucoside; Bimane; Butanesulfonate; Butanesulfonate; Butyrate (n-C4:0); Benzoate; Calcium; Catechol; Cellulose (n=6 repeating units); Choline sulfate; Citrate; Magnesium; Mn2+; Co2+; Zinc; Succinate; CO2; L-Carnitine; Cytosine; Cu2+; Cyanate; O2; L-Glutamate; Cytidine; Diacetyl; Decanoate (n-C10:0); D-Serine; Ethanolamine; Ethanesulfonate; Ethanesulfonate; Fe2+; Enterochelin; Folate; Fumarate; Glycerophosphoglycerol; D-Galactose; Reduced glutathione; D-Gluconate; D-Glucarate; D-Glucuronate; Beta-1,3/1,4-glucan (Barley, n=6, Glc beta1->3,4 Glc); Beta-1,3/1,4-glucan (Barley, n=4, Glc beta1->3,4 Glc); Glycerol 3-phosphate; Glycine betaine; Glycogen; Guanine; Hydrogen sulfide; 3-hydroxycinnamic acid; Protoheme; Hexanesulfonate; 4-Hydroxyphenylacetate; 3-(3-hydroxy-phenyl)propionate; Hypoxanthine; Taurine; Isobutyrate; Myo-Inositol; Isethionic acid; Isethionate; Lactose; L-Lactate; Laminaribiose; D-Malate; Maltoheptaose; L-Methionine; Molybdate; Undecaprenyl diphosphate; Methanesulfonate; Nitrite; Nitric oxide; Uridine; Undecaprenyl diphosphate galactose-rhamnose-mannose-abequose-acetyl; Octanoate (n-C8:0); Phthiocerol dimycocerosate A (Mtb); Putrescine; Sulfate; Spermidine; D-Ribose; Salmochelin-S4-Fe-III; Salmochelin-S4; Shikimate; Sulfur; Sulfoacetate; Sulfoacetate; D-tartrate; L-tartrate; Thymidine; Trehalose; Thiosulfate; Undecaprenyl phosphate; Xylotriose; D-Xylose; Xylobiose.
Boundary reactions, cytosol, leaves the system: 4-Hydroxy-benzyl alcohol; Bis-molybdopterin guanine dinucleotide; Siroheme.